Clusters of the STRING functional association network
Organism: Manihot esculenta

PIF1-like helicase: A0A2C9UV41, A0A2C9UZ96, A0A2C9V464, A0A2C9V5J4, A0A2C9VEH9
DNA helicase Pif1-like, and Helitron helicase-like domain: MANES_S029600, MANES_S011500, A0A2C9U3K4, A0A2C9U463, A0A2C9W712
Mitotic Telophase/Cytokinesis, and Condensin complex: MANES_S013200, MANES_S004100, A0A251IX81, A0A251J4X0, A0A251KHA6, A0A251L271, A0A251L524, A0A2C9U0L2, A0A2C9U184, A0A2C9U1A2, A0A2C9U235, A0A2C9U2G2, A0A2C9U2K9, A0A2C9U5P5, A0A2C9U7D9, A0A2C9U843, A0A2C9U932, A0A2C9U975, A0A2C9UCB1, A0A2C9UDA4, A0A2C9UHF3, A0A2C9UJG2, A0A2C9UR18, A0A2C9USD5, A0A2C9UTB9, A0A2C9UZ30, A0A2C9V1W6, A0A2C9V276, A0A2C9V610, A0A2C9V976, A0A2C9VAP8, A0A2C9VD20, A0A2C9VDR0, A0A2C9VFS3, A0A2C9VFX1, A0A2C9VGE2, A0A2C9VI84, A0A2C9VJN0, A0A2C9VKT5, A0A2C9VKW6, A0A2C9VMJ2, A0A2C9VNR3, A0A2C9VZV1, A0A2C9W181, A0A2C9W2N5, A0A2C9W3H1, A0A2C9W3I4, A0A2C9W3Y7, A0A2C9W659, A0A2C9W690, A0A2C9W8Z8, A0A2C9W993, A0A2C9WAX5, A0A2C9WBN2, A0A2C9WDA6, A0A2C9WJE6, A0A2C9WLH3
Mitotic Telophase/Cytokinesis, and Condensin complex: MANES_S013200, MANES_S004100, A0A251IX81, A0A251L271, A0A2C9U0L2, A0A2C9U1A2, A0A2C9U235, A0A2C9U2G2, A0A2C9U2K9, A0A2C9U5P5, A0A2C9U7D9, A0A2C9U843, A0A2C9U932, A0A2C9UCB1, A0A2C9UDA4, A0A2C9UHF3, A0A2C9UJG2, A0A2C9UR18, A0A2C9USD5, A0A2C9UTB9, A0A2C9UZ30, A0A2C9V1W6, A0A2C9V276, A0A2C9VAP8, A0A2C9VD20, A0A2C9VDR0, A0A2C9VGE2, A0A2C9VJN0, A0A2C9VMJ2, A0A2C9VNR3, A0A2C9W181, A0A2C9W2N5, A0A2C9W3H1, A0A2C9W3I4, A0A2C9W3Y7, A0A2C9W659, A0A2C9W8Z8, A0A2C9W993, A0A2C9WAX5, A0A2C9WBN2, A0A2C9WDA6, A0A2C9WJE6, A0A2C9WLH3
Mitotic Telophase/Cytokinesis: MANES_S013200, MANES_S004100, A0A251L271, A0A2C9U0L2, A0A2C9U1A2, A0A2C9U2K9, A0A2C9U5P5, A0A2C9U932, A0A2C9UCB1, A0A2C9UHF3, A0A2C9USD5, A0A2C9UTB9, A0A2C9V1W6, A0A2C9V276, A0A2C9VAP8, A0A2C9VD20, A0A2C9VGE2, A0A2C9VMJ2, A0A2C9VNR3, A0A2C9W2N5, A0A2C9W3I4, A0A2C9W659, A0A2C9WDA6, A0A2C9WJE6, A0A2C9WLH3
Mitotic Telophase/Cytokinesis: MANES_S013200, MANES_S004100, A0A2C9U0L2, A0A2C9U1A2, A0A2C9U2K9, A0A2C9U5P5, A0A2C9U932, A0A2C9UCB1, A0A2C9UHF3, A0A2C9USD5, A0A2C9UTB9, A0A2C9V276, A0A2C9VD20, A0A2C9VMJ2, A0A2C9VNR3, A0A2C9W2N5, A0A2C9W659, A0A2C9WDA6, A0A2C9WJE6, A0A2C9WLH3
Mitotic Telophase/Cytokinesis: MANES_S013200, MANES_S004100, A0A2C9U1A2, A0A2C9U2K9, A0A2C9U5P5, A0A2C9UCB1, A0A2C9UHF3, A0A2C9USD5, A0A2C9UTB9, A0A2C9V276, A0A2C9VD20, A0A2C9VNR3, A0A2C9W659, A0A2C9WDA6, A0A2C9WJE6
Nuclear cohesin complex, and Regulation of cohesin loading: A0A2C9UHF3, A0A2C9UTB9, A0A2C9V276, A0A2C9VD20, A0A2C9VNR3
SMC loading complex, and Wings apart-like protein: MANES_S013200, A0A2C9U2K9, A0A2C9U5P5, A0A2C9WDA6, A0A2C9WJE6
Mitotic Telophase/Cytokinesis: A0A2C9U0L2, A0A2C9U932, A0A2C9VMJ2, A0A2C9W2N5, A0A2C9WLH3
Condensin complex, and Mitotic chromosome condensation: A0A251IX81, A0A2C9U235, A0A2C9U2G2, A0A2C9U7D9, A0A2C9UDA4, A0A2C9UJG2, A0A2C9UR18, A0A2C9VDR0, A0A2C9VJN0, A0A2C9W181, A0A2C9W3Y7, A0A2C9W8Z8, A0A2C9W993, A0A2C9WAX5, A0A2C9WBN2
Condensin complex, and Mitotic chromosome condensation: A0A2C9U2G2, A0A2C9U7D9, A0A2C9UJG2, A0A2C9UR18, A0A2C9VDR0, A0A2C9VJN0, A0A2C9W181, A0A2C9W3Y7, A0A2C9W8Z8, A0A2C9W993
Mitotic chromosome condensation: A0A2C9U2G2, A0A2C9UJG2, A0A2C9VDR0, A0A2C9W181, A0A2C9W3Y7
Condensin complex: A0A2C9U7D9, A0A2C9UR18, A0A2C9VJN0, A0A2C9W8Z8, A0A2C9W993
Smc5-Smc6 complex, and Negative regulation of transcription by RNA polymerase II: A0A251J4X0, A0A251KHA6, A0A251L524, A0A2C9U184, A0A2C9U975, A0A2C9V610, A0A2C9V976, A0A2C9VFS3, A0A2C9VFX1, A0A2C9VZV1, A0A2C9W690
Smc5-Smc6 complex: A0A251L524, A0A2C9V610, A0A2C9V976, A0A2C9VFX1, A0A2C9VZV1, A0A2C9W690
Mixed, incl. Homologous chromosome pairing at meiosis, and Meiotic DNA double-strand break formation: A0A251IRD8, A0A251JSK3, A0A251KSR7, A0A2C9U3D5, A0A2C9U4G3, A0A2C9UDM2, A0A2C9UED6, A0A2C9UG76, TOP6B, A0A2C9UIT0, A0A2C9UKF1, A0A2C9UNJ8, A0A2C9UNK2, A0A2C9UPB9, A0A2C9UPE0, A0A2C9UTM9, A0A2C9V2Z0, TOP6A, A0A2C9VNX8, A0A2C9VPM4, A0A2C9VPV6, A0A2C9VPW9, A0A2C9VQW6, A0A2C9VSE8, A0A2C9VY30, A0A2C9W5I7, A0A2C9W5L8, A0A2C9WG61, A0A2C9WQI8
Homologous chromosome pairing at meiosis, and Meiotic DNA double-strand break formation: A0A251IRD8, A0A251KSR7, A0A2C9U4G3, A0A2C9UDM2, A0A2C9UED6, A0A2C9UG76, A0A2C9UIT0, A0A2C9UKF1, A0A2C9UNJ8, A0A2C9UNK2, A0A2C9UPB9, A0A2C9UPE0, A0A2C9UTM9, A0A2C9V2Z0, A0A2C9VPM4, A0A2C9VPV6, A0A2C9VPW9, A0A2C9VQW6, A0A2C9VSE8, A0A2C9VY30, A0A2C9W5I7, A0A2C9W5L8, A0A2C9WQI8
Meiotic DNA double-strand break formation, and Protein PAIR1: A0A251IRD8, A0A251KSR7, A0A2C9U4G3, A0A2C9UDM2, A0A2C9UNJ8, A0A2C9UNK2, A0A2C9UPB9, A0A2C9V2Z0, A0A2C9VPM4, A0A2C9VPW9, A0A2C9VY30, A0A2C9WQI8
Meiotic DNA double-strand break formation: A0A2C9U4G3, A0A2C9UDM2, A0A2C9V2Z0, A0A2C9VPW9, A0A2C9VY30
Chiasma, and FANCM-MHF complex: A0A2C9UED6, A0A2C9UG76, A0A2C9UIT0, A0A2C9VPV6, A0A2C9W5L8
DNA topoisomerase type II (double strand cut, ATP-hydrolyzing) complex, and Protein BREAKING OF ASYMMETRY IN THE STOMATAL LINEAGE: A0A2C9U3D5, TOP6B, TOP6A, A0A2C9VNX8, A0A2C9WG61
Nuclear pore, and Postmitotic nuclear pore complex (NPC) reformation: A0A251J0D9, A0A251J164, A0A251J262, A0A251KDI2, A0A251KHE6, A0A251L461, GATC, A0A251LC04, A0A251LLK4, A0A2C9U272, A0A2C9U4U6, A0A2C9U5G9, A0A2C9U619, A0A2C9U7U2, A0A2C9U7Y7, A0A2C9U909, A0A2C9U9U3, A0A2C9UDS9, A0A2C9UEP0, A0A2C9UI12, A0A2C9UIZ0, A0A2C9ULE7, A0A2C9UN28, A0A2C9UN92, A0A2C9UXS2, A0A2C9UY89, A0A2C9UYN6, A0A2C9UYS0, A0A2C9UYZ6, A0A2C9V1L1, A0A2C9V3P5, A0A2C9V3X8, A0A2C9V4A1, A0A2C9V9M1, A0A2C9VBG6, A0A2C9VBZ7, A0A2C9VDH2, A0A2C9VET5, A0A2C9VJ81, A0A2C9VJP7, A0A2C9VN44, A0A2C9VP28, A0A2C9VVI7, A0A2C9VWF5, A0A2C9W1B9, A0A2C9W1D2, A0A2C9W1W1, A0A2C9W1Y5, A0A2C9W6P3, A0A2C9W9U1, A0A2C9WBH0, A0A2C9WBX0, A0A2C9WCV8, A0A2C9WH07, A0A2C9WHJ4, A0A2C9WIJ7, A0A2C9WJ03, A0A2C9WML3, A0A2C9WMP8, A0A2C9WNC6
Nuclear pore, and RAN GTPase-activating protein 1/2: A0A251J164, A0A251J262, A0A251KHE6, A0A251L461, GATC, A0A251LC04, A0A2C9U272, A0A2C9U4U6, A0A2C9U5G9, A0A2C9U619, A0A2C9U7U2, A0A2C9U7Y7, A0A2C9U909, A0A2C9U9U3, A0A2C9UDS9, A0A2C9UEP0, A0A2C9UIZ0, A0A2C9ULE7, A0A2C9UN28, A0A2C9UN92, A0A2C9UXS2, A0A2C9UY89, A0A2C9UYN6, A0A2C9UYS0, A0A2C9UYZ6, A0A2C9V1L1, A0A2C9V3P5, A0A2C9V3X8, A0A2C9V4A1, A0A2C9V9M1, A0A2C9VBG6, A0A2C9VBZ7, A0A2C9VDH2, A0A2C9VET5, A0A2C9VJ81, A0A2C9VJP7, A0A2C9VN44, A0A2C9VP28, A0A2C9VVI7, A0A2C9VWF5, A0A2C9W1B9, A0A2C9W1D2, A0A2C9W1W1, A0A2C9W1Y5, A0A2C9W6P3, A0A2C9W9U1, A0A2C9WBH0, A0A2C9WBX0, A0A2C9WCV8, A0A2C9WH07, A0A2C9WHJ4, A0A2C9WIJ7, A0A2C9WJ03, A0A2C9WMP8, A0A2C9WNC6
Nuclear Envelope Breakdown, and Ran binding domain: A0A251KHE6, A0A251L461, GATC, A0A251LC04, A0A2C9U272, A0A2C9U4U6, A0A2C9U5G9, A0A2C9U619, A0A2C9U7U2, A0A2C9U7Y7, A0A2C9U909, A0A2C9U9U3, A0A2C9UDS9, A0A2C9UEP0, A0A2C9UN28, A0A2C9UN92, A0A2C9UXS2, A0A2C9UYN6, A0A2C9UYZ6, A0A2C9V3P5, A0A2C9V3X8, A0A2C9V4A1, A0A2C9V9M1, A0A2C9VJP7, A0A2C9VP28, A0A2C9VVI7, A0A2C9W1B9, A0A2C9W1D2, A0A2C9W1W1, A0A2C9W1Y5, A0A2C9W6P3, A0A2C9W9U1, A0A2C9WBH0, A0A2C9WBX0, A0A2C9WCV8, A0A2C9WH07, A0A2C9WIJ7, A0A2C9WJ03, A0A2C9WMP8, A0A2C9WNC6
Nuclear Envelope Breakdown: A0A251KHE6, A0A251L461, GATC, A0A2C9U272, A0A2C9U5G9, A0A2C9U619, A0A2C9U7U2, A0A2C9U7Y7, A0A2C9U909, A0A2C9U9U3, A0A2C9UDS9, A0A2C9UEP0, A0A2C9UN28, A0A2C9UN92, A0A2C9UXS2, A0A2C9UYN6, A0A2C9UYZ6, A0A2C9V3P5, A0A2C9V3X8, A0A2C9V4A1, A0A2C9VJP7, A0A2C9VP28, A0A2C9VVI7, A0A2C9W1B9, A0A2C9W1D2, A0A2C9W1Y5, A0A2C9W6P3, A0A2C9W9U1, A0A2C9WBH0, A0A2C9WBX0, A0A2C9WCV8, A0A2C9WH07, A0A2C9WIJ7, A0A2C9WJ03
Nuclear Envelope Breakdown: A0A251L461, GATC, A0A2C9U272, A0A2C9U619, A0A2C9U7U2, A0A2C9U909, A0A2C9U9U3, A0A2C9UDS9, A0A2C9UEP0, A0A2C9UN28, A0A2C9UN92, A0A2C9UXS2, A0A2C9UYN6, A0A2C9UYZ6, A0A2C9V3P5, A0A2C9V3X8, A0A2C9V4A1, A0A2C9VJP7, A0A2C9VP28, A0A2C9VVI7, A0A2C9W1B9, A0A2C9W1D2, A0A2C9W1Y5, A0A2C9W9U1, A0A2C9WBH0, A0A2C9WBX0, A0A2C9WH07, A0A2C9WJ03
SUMOylation of SUMOylation proteins, and Nucleoporin autopeptidase: A0A251L461, GATC, A0A2C9U272, A0A2C9U619, A0A2C9U7U2, A0A2C9U9U3, A0A2C9UEP0, A0A2C9UN28, A0A2C9UN92, A0A2C9UXS2, A0A2C9UYN6, A0A2C9UYZ6, A0A2C9V3X8, A0A2C9V4A1, A0A2C9VP28, A0A2C9VVI7, A0A2C9W1B9, A0A2C9W1D2, A0A2C9W1Y5, A0A2C9W9U1, A0A2C9WBH0, A0A2C9WH07, A0A2C9WJ03
SUMOylation of SUMOylation proteins: A0A251L461, A0A2C9U619, A0A2C9U7U2, A0A2C9U9U3, A0A2C9UEP0, A0A2C9UN28, A0A2C9UXS2, A0A2C9UYN6, A0A2C9UYZ6, A0A2C9V3X8, A0A2C9V4A1, A0A2C9VP28, A0A2C9VVI7, A0A2C9W1B9, A0A2C9W1Y5, A0A2C9W9U1
Structural constituent of nuclear pore: A0A2C9U619, A0A2C9U9U3, A0A2C9UEP0, A0A2C9UN28, A0A2C9UYN6, A0A2C9UYZ6, A0A2C9V3X8, A0A2C9VVI7, A0A2C9W1Y5, A0A2C9W9U1
Nuclear pore outer ring, and Ribosomal small subunit export from nucleus: A0A2C9U9U3, A0A2C9UEP0, A0A2C9UYN6, A0A2C9V3X8, A0A2C9W9U1
Nuclear pore inner ring, and Protein localization to nuclear envelope: A0A2C9U619, A0A2C9UN28, A0A2C9UYZ6, A0A2C9VVI7, A0A2C9W1Y5
Mixed, incl. Nuclear pore cytoplasmic filaments, and Positive regulation of TOR signaling: GATC, A0A2C9U272, A0A2C9UN92, A0A2C9W1D2, A0A2C9WBH0, A0A2C9WJ03
Mixed, incl. Ribosomal protein L14, and Ribosomal protein L24e: A0A2C9UCU3, A0A2C9UKA9, A0A2C9V5W6, A0A2C9VQR7, A0A2C9WH30
Exportin 1-like protein, and Ran GTPase: A0A251J164, A0A251J262, A0A2C9UIZ0, A0A2C9ULE7, A0A2C9UYS0, A0A2C9VBG6, A0A2C9VDH2, A0A2C9VET5, A0A2C9VJ81, A0A2C9VN44, A0A2C9WHJ4
CRM1 C terminal, and Ran GTPase: A0A2C9UIZ0, A0A2C9ULE7, A0A2C9VBG6, A0A2C9VJ81, A0A2C9WHJ4
Nuclear localization sequence binding, and Exportin-2, C-terminal: A0A251KT87, A0A251KZB6, A0A2C9UFX8, A0A2C9UGS7, A0A2C9UWN3, A0A2C9V1X5, A0A2C9VBD0, A0A2C9VBQ4, A0A2C9VC50, A0A2C9VFA0, A0A2C9VFC8, A0A2C9VGT3, A0A2C9VIY3, A0A2C9VS11, A0A2C9VTE1, A0A2C9WJ42, A0A2C9WN94, A0A2C9WNM3, A0A2C9WRD2
Nuclear localization sequence binding, and Exportin-2, C-terminal: A0A251KT87, A0A251KZB6, A0A2C9UFX8, A0A2C9VBQ4, A0A2C9VC50, A0A2C9VFA0, A0A2C9VGT3, A0A2C9VTE1, A0A2C9WJ42, A0A2C9WN94, A0A2C9WRD2
HEAT-like repeat, and Chromatin silencing complex: A0A2C9UFX8, A0A2C9VC50, A0A2C9VGT3, A0A2C9WJ42, A0A2C9WN94
Cellular response to freezing, and Atypical Arm repeat: A0A2C9V2R9, A0A2C9VBR2, A0A2C9VKM5, A0A2C9WD21, A0A2C9WLY8, A0A2C9WQK5
